One subsystem of EMBL GEMs Sporosarcina koreensis Q1, a genome-scale metabolic model of Sporosarcina koreensis Q1: 45 reactions and 20 genes.
The model file names no subsystems; reactions are grouped by the subsystem or pathway that their identifiers have in BiGG, VMH, KEGG or MetaCyc, so a group may be only a fragment of its pathway.

- 2 Acetyl-CoA <-> Acetoacetyl-CoA + Coenzyme A in the cytosol. Acetyl-CoA C-acetyltransferase (EC 2.3.1.9), encoded by WP_060206502.1 or WP_060206821.1 or WP_060207647.1 or WP_060207974.1.
- Acetyl-CoA + Butanoyl-CoA <-> 3-Oxohexanoyl-CoA + Coenzyme A in the cytosol. Acetyl-CoA C-acyltransferase (butanoyl-CoA) (r) (EC 2.3.1.9), encoded by WP_060205063.1 or WP_060207974.1.
- 3-Oxohexanoyl-CoA + H+ + Nicotinamide adenine dinucleotide - reduced <-> (S)-3-Hydroxyhexanoyl-CoA + Nicotinamide adenine dinucleotide in the cytosol. 3-hydroxyacyl-CoA dehydrogenase (3-oxohexanoyl-CoA) (EC 1.1.1.35), encoded by WP_060205065.1.
- (S)-3-Hydroxyhexanoyl-CoA <-> H2O + Trans-Hex-2-enoyl-CoA in the cytosol. 3-hydroxyacyl-CoA dehydratase (3-hydroxyhexanoyl-CoA) (EC 4.2.1.74), encoded by WP_060204851.1 or WP_060205387.1 or WP_060208930.1 or WP_060210628.1.
- Flavin adenine dinucleotide oxidized + Hexanoyl-CoA (n-C6:0CoA) <-> Flavin adenine dinucleotide reduced + Trans-Hex-2-enoyl-CoA in the cytosol. Acyl-CoA dehydrogenase (hexanoyl-CoA) (EC 1.3.99.3), encoded by WP_060207512.1 or WP_060207670.1.
- (S)-3-Hydroxyhexanoyl-CoA + Nicotinamide adenine dinucleotide -> 3-Oxohexanoyl-CoA + H+ + Nicotinamide adenine dinucleotide - reduced in the cytosol. 3-hydroxyacyl-CoA dehydrogenase (3-oxohexanoyl-CoA) (EC 1.1.1.35), encoded by WP_060207624.1.
- Acetyl-CoA + Hexanoyl-CoA (n-C6:0CoA) <-> 3-Oxooctanoyl-CoA + Coenzyme A in the cytosol. Acetyl-CoA C-acyltransferase (hexanoyl-CoA) (r) (EC 2.3.1.9), encoded by WP_060205063.1.
- 3-Oxooctanoyl-CoA + H+ + Nicotinamide adenine dinucleotide - reduced <-> (S)-3-Hydroxyoctanoyl-CoA + Nicotinamide adenine dinucleotide in the cytosol. 3-hydroxyacyl-CoA dehydrogenase (3-oxooctanoyl-CoA) (EC 1.1.1.35), encoded by WP_060205065.1.
- (S)-3-Hydroxyoctanoyl-CoA <-> H2O + Trans-Oct-2-enoyl-CoA in the cytosol. 3-hydroxyacyl-CoA dehydratase (3-hydroxyoctanoyl-CoA) (EC 4.2.1.74), encoded by WP_060204851.1 or WP_060205387.1 or WP_060208930.1 or WP_060210628.1.
- Flavin adenine dinucleotide oxidized + Octanoyl-CoA (n-C8:0CoA) <-> Flavin adenine dinucleotide reduced + Trans-Oct-2-enoyl-CoA in the cytosol. Acyl-CoA dehydrogenase (octanoyl-CoA) (EC 1.3.99.3), encoded by WP_060207512.1 or WP_060207670.1.
- (S)-3-Hydroxyoctanoyl-CoA + Nicotinamide adenine dinucleotide -> 3-Oxooctanoyl-CoA + H+ + Nicotinamide adenine dinucleotide - reduced in the cytosol. 3-hydroxyacyl-CoA dehydrogenase (3-oxooctanoyl-CoA) (EC 1.1.1.35), encoded by WP_060207624.1.
- Acetyl-CoA + Octanoyl-CoA (n-C8:0CoA) <-> 3-Oxodecanoyl-CoA + Coenzyme A in the cytosol. Acetyl-CoA C-acyltransferase (octanoyl-CoA) (r) (EC 2.3.1.9), encoded by WP_060205063.1.
- 3-Oxodecanoyl-CoA + H+ + Nicotinamide adenine dinucleotide - reduced <-> (S)-3-Hydroxydecanoyl-CoA + Nicotinamide adenine dinucleotide in the cytosol. 3-hydroxyacyl-CoA dehydrogenase (3-oxodecanoyl-CoA) (EC 1.1.1.35), encoded by WP_060205065.1.
- (S)-3-Hydroxydecanoyl-CoA <-> Trans-Dec-2-enoyl-CoA + H2O in the cytosol. 3-hydroxyacyl-CoA dehydratase (3-hydroxydecanoyl-CoA) (EC 4.2.1.74), encoded by WP_060204851.1 or WP_060205387.1 or WP_060208930.1 or WP_060210628.1.
- Decanoyl-CoA (n-C10:0CoA) + Flavin adenine dinucleotide oxidized <-> Trans-Dec-2-enoyl-CoA + Flavin adenine dinucleotide reduced in the cytosol. Acyl-CoA dehydrogenase (decanoyl-CoA) (EC 1.3.99.3), encoded by WP_060207512.1 or WP_060207670.1.
- (S)-3-Hydroxydecanoyl-CoA + Nicotinamide adenine dinucleotide -> 3-Oxodecanoyl-CoA + H+ + Nicotinamide adenine dinucleotide - reduced in the cytosol. 3-hydroxyacyl-CoA dehydrogenase (3-oxodecanoyl-CoA) (EC 1.1.1.35), encoded by WP_060207624.1.
- Acetyl-CoA + Tetradecanoyl-CoA (n-C14:0CoA) <-> 3-Oxohexadecanoyl-CoA + Coenzyme A in the cytosol. Acetyl-CoA C-acyltransferase (tetradecanoyl-CoA) (r) (EC 2.3.1.9), encoded by WP_060205063.1.
- 3-Oxohexadecanoyl-CoA + H+ + Nicotinamide adenine dinucleotide - reduced <-> (S)-3-Hydroxyhexadecanoyl-CoA + Nicotinamide adenine dinucleotide in the cytosol. 3-hydroxyacyl-CoA dehydrogenase (3-oxohexadecanoyl-CoA) (EC 1.1.1.35), encoded by WP_060205065.1.
- (S)-3-Hydroxyhexadecanoyl-CoA <-> H2O + Trans-Hexadec-2-enoyl-CoA in the cytosol. 3-hydroxyacyl-CoA dehydratase (3-hydroxyhexadecanoyl-CoA) (EC 4.2.1.74), encoded by WP_060204851.1 or WP_060205387.1 or WP_060208930.1 or WP_060210628.1.
- Flavin adenine dinucleotide oxidized + Palmitoyl-CoA (n-C16:0CoA) <-> Flavin adenine dinucleotide reduced + Trans-Hexadec-2-enoyl-CoA in the cytosol. Acyl-CoA dehydrogenase (hexadecanoyl-CoA) (EC 1.3.99.3), encoded by WP_060207512.1 or WP_060207670.1.
- Hexadecenoyl-CoA (n-C16:1CoA) <-> Trans-Hexadec-2-enoyl-CoA in the cytosol. 3-cis-2-trans-enoyl-CoA isomerase (EC 5.3.3.8), encoded by WP_060207624.1 or WP_060208930.1 or WP_060210628.1.
- (S)-3-Hydroxyhexadecanoyl-CoA + Nicotinamide adenine dinucleotide -> 3-Oxohexadecanoyl-CoA + H+ + Nicotinamide adenine dinucleotide - reduced in the cytosol. 3-hydroxyacyl-CoA dehydrogenase (3-oxohexadecanoyl-CoA) (EC 1.1.1.35), encoded by WP_060207624.1.
- Acetyl-CoA + ATP + Bicarbonate -> ADP + H+ + Malonyl-CoA + Phosphate in the cytosol. Acetyl-CoA carboxylase (EC 6.4.1.2), encoded by WP_060208216.1 and WP_060209440.1 and WP_060209442.1 and WP_060209847.1 and WP_060209848.1.
- Acyl carrier protein + Malonyl-CoA <-> Coenzyme A + Malonyl-[acyl-carrier protein] in the cytosol. Malonyl-CoA-ACP transacylase (EC 2.3.1.86), no gene assigned.
- Acetyl-ACP + H+ + Malonyl-[acyl-carrier protein] -> Acyl carrier protein + Acetoacetyl-ACP + CO2 in the cytosol. Beta-ketoacyl-ACP synthase (EC 2.3.1.86), encoded by WP_060206752.1 or WP_060209237.1.
- Acyl carrier protein + Acetyl-CoA <-> Acetyl-ACP + Coenzyme A in the cytosol. Acetyl-CoA ACP transacylase (EC 2.3.1.86), encoded by WP_060206752.1 or WP_060209237.1.
- Acetyl-CoA + H+ + Malonyl-[acyl-carrier protein] -> Acetoacetyl-ACP + CO2 + Coenzyme A in the cytosol. Beta-ketoacyl-ACP synthase (2) (EC 2.3.1.180), encoded by WP_060206752.1 or WP_060209237.1.
- H+ + Malonyl-[acyl-carrier protein] -> Acetyl-ACP + CO2 in the cytosol. Malonyl-ACP decarboxylase (EC 4.1.1.87), encoded by WP_060206752.1 or WP_060209237.1.
- Butanoyl-CoA + Flavin adenine dinucleotide oxidized <-> Crotonoyl-CoA + Flavin adenine dinucleotide reduced in the cytosol. Acyl-CoA dehydrogenase (butanoyl-CoA) (EC 1.3.99.3), encoded by WP_060207512.1 or WP_060207670.1.
- (S)-3-Hydroxybutanoyl-CoA <-> Crotonoyl-CoA + H2O in the cytosol. 3-hydroxyacyl-CoA dehydratase (3-hydroxybutanoyl-CoA) (EC 4.2.1.55), encoded by WP_060208930.1 or WP_060210628.1.
- Dodecanoyl-CoA (n-C12:0CoA) + Flavin adenine dinucleotide oxidized -> Trans-Dodec-2-enoyl-CoA + Flavin adenine dinucleotide reduced in the cytosol. Acyl-CoA dehydrogenase (dodecanoyl-CoA) (EC 1.3.99.3), encoded by WP_060207512.1 or WP_060207670.1.
- (S)-3-Hydroxydodecanoyl-CoA <-> Trans-Dodec-2-enoyl-CoA + H2O in the cytosol. 3-hydroxyacyl-CoA dehydratase (3-hydroxydodecanoyl-CoA) (EC 4.2.1.74), encoded by WP_060208930.1 or WP_060210628.1.
- Flavin adenine dinucleotide oxidized + Tetradecanoyl-CoA (n-C14:0CoA) <-> Flavin adenine dinucleotide reduced + Trans-Tetradec-2-enoyl-CoA in the cytosol. Acyl-CoA dehydrogenase (tetradecanoyl-CoA) (EC 1.3.99.3), encoded by WP_060207512.1 or WP_060207670.1.
- Tetradecenoyl-CoA (n-C14:1CoA) <-> Trans-Tetradec-2-enoyl-CoA in the cytosol. 3-cis-2-trans-enoyl-CoA isomerase (EC 5.3.3.8), encoded by WP_060207624.1 or WP_060208930.1 or WP_060210628.1.
- (S)-3-Hydroxytetradecanoyl-CoA <-> H2O + Trans-Tetradec-2-enoyl-CoA in the cytosol. 3-hydroxyacyl-CoA dehydratase (3-hydroxytetradecanoyl-CoA) (EC 4.2.1.74), encoded by WP_060204851.1 or WP_060205387.1 or WP_060208930.1 or WP_060210628.1.
- Flavin adenine dinucleotide oxidized + Stearoyl-CoA (n-C18:0CoA) <-> Flavin adenine dinucleotide reduced + Trans-Octadec-2-enoyl-CoA in the cytosol. Acyl-CoA dehydrogenase (octadecanoyl-CoA), encoded by WP_060207512.1 or WP_060207670.1.
- Octadecenoyl-CoA (n-C18:1CoA) <-> Trans-Octadec-2-enoyl-CoA in the cytosol. 3-cis-2-trans-enoyl-CoA isomerase (EC 5.3.3.8), encoded by WP_060207624.1 or WP_060208930.1 or WP_060210628.1.
- (S)-3-Hydroxyoctadecanoyl-CoA <-> H2O + Trans-Octadec-2-enoyl-CoA in the cytosol. 3-hydroxyacyl-CoA dehydratase (3-hydroxyoctadecanoyl-CoA) (EC 4.2.1.134), encoded by WP_060208930.1 or WP_060210628.1.
- (S)-3-Hydroxybutanoyl-CoA + Nicotinamide adenine dinucleotide -> Acetoacetyl-CoA + H+ + Nicotinamide adenine dinucleotide - reduced in the cytosol. 3-hydroxyacyl-CoA dehydrogenase (acetoacetyl-CoA) (EC 1.1.1.35), encoded by WP_060207624.1.
- 3-Oxododecanoyl-CoA + H+ + Nicotinamide adenine dinucleotide - reduced <-> (S)-3-Hydroxydodecanoyl-CoA + Nicotinamide adenine dinucleotide in the cytosol. 3-hydroxyacyl-CoA dehydrogenase (3-oxododecanoyl-CoA) (EC 1.1.1.35), encoded by WP_060205065.1.
- (S)-3-Hydroxydodecanoyl-CoA + Nicotinamide adenine dinucleotide -> 3-Oxododecanoyl-CoA + H+ + Nicotinamide adenine dinucleotide - reduced in the cytosol. 3-hydroxyacyl-CoA dehydrogenase (3-oxododecanoyl-CoA) (EC 1.1.1.35), encoded by WP_060207624.1.
- 3-Oxotetradecanoyl-CoA + H+ + Nicotinamide adenine dinucleotide - reduced <-> (S)-3-Hydroxytetradecanoyl-CoA + Nicotinamide adenine dinucleotide in the cytosol. 3-hydroxyacyl-CoA dehydrogenase (3-oxotetradecanoyl-CoA) (EC 1.1.1.35), encoded by WP_060205065.1.
- (S)-3-Hydroxytetradecanoyl-CoA + Nicotinamide adenine dinucleotide -> 3-Oxotetradecanoyl-CoA + H+ + Nicotinamide adenine dinucleotide - reduced in the cytosol. 3-hydroxyacyl-CoA dehydrogenase (3-oxotetradecanoyl-CoA) (EC 1.1.1.35), encoded by WP_060207624.1.
- 3-Oxooctadecanoyl-CoA + H+ + Nicotinamide adenine dinucleotide - reduced <-> (S)-3-Hydroxyoctadecanoyl-CoA + Nicotinamide adenine dinucleotide in the cytosol. 3-hydroxyacyl-CoA dehydrogenase (3-oxooctadecanoyl-CoA), peroxisomal (EC 1.1.1.35), no gene assigned.
- (S)-3-Hydroxyoctadecanoyl-CoA + Nicotinamide adenine dinucleotide -> 3-Oxooctadecanoyl-CoA + H+ + Nicotinamide adenine dinucleotide - reduced in the cytosol. 3-hydroxyacyl-CoA dehydrogenase (3-oxooctadecanoyl-CoA) (EC 1.1.1.35), encoded by WP_060207624.1.

Subsystem: Membrane Lipid Metabolism